Protein modification > acetylation > NatC N-terminal acetylase complex
Salvia bowleyana, MapMan bin assignment (PLAZA 5.0)

Identifier: 18.2.3
Parent bin: Protein modification > acetylation
Child terms with annotated genes: Protein modification > acetylation > NatC N-terminal acetylase complex > catalytic component NAA30 (1); Protein modification > acetylation > NatC N-terminal acetylase complex > auxiliary component NAA35 (1)

Protein modification > acetylation > NatC N-terminal acetylase complex > catalytic component NAA30 (1):
SalBow7G3927

Protein modification > acetylation > NatC N-terminal acetylase complex > auxiliary component NAA35 (1):
- SalBow1G1849
